A KEGG organism pathway
Organism: Vitis riparia (riverbank grape) (Eukaryotes > Plants > Eudicots > Grape family)
Genes are placed on KEGG's reference pathway by orthology. The organism may not use every step.

[Reaction sequence 1]
(1) L-Glutamate => N-Acetyl-L-glutamate. Acetyl-CoA + L-Glutamate <=> CoA + N-Acetyl-L-glutamate (R00259, EC 2.3.1.1). Catalysed by glutamate N-acetyltransferase / amino-acid N-acetyltransferase: 117921321; amino-acid N-acetyltransferase: 117918326.
(2) N-Acetyl-L-glutamate => N-Acetyl-L-glutamate 5-phosphate. ATP + N-Acetyl-L-glutamate <=> ADP + N-Acetyl-L-glutamate 5-phosphate (R02649, EC 2.7.2.8). Catalysed by acetylglutamate kinase: 117911994.
(3) N-Acetyl-L-glutamate 5-phosphate => N-Acetyl-L-glutamate 5-semialdehyde. N-Acetyl-L-glutamate 5-semialdehyde + Orthophosphate + NADP+ <=> N-Acetyl-L-glutamate 5-phosphate + NADPH + H+ (R03443, EC 1.2.1.38). Catalysed by N-acetyl-gamma-glutamyl-phosphate reductase: 117908887, 117910519.
(4) N-Acetyl-L-glutamate 5-semialdehyde => N-Acetylornithine. N-Acetylornithine + 2-Oxoglutarate <=> N-Acetyl-L-glutamate 5-semialdehyde + L-Glutamate (R02283, EC 2.6.1.11). Catalysed by acetylornithine aminotransferase: 117910618, 117922568.
(5) N-Acetylornithine => L-Ornithine. N-Acetylornithine + H2O <=> Acetate + L-Ornithine (R00669, EC 3.5.1.14, 3.5.1.16). Catalysed by acetylornithine deacetylase: 117931351; aminoacylase: 117907410, 117911867. Alternatively: N-Acetylornithine + L-Glutamate <=> L-Ornithine + N-Acetyl-L-glutamate (R02282, EC 2.3.1.35). Catalysed by glutamate N-acetyltransferase / amino-acid N-acetyltransferase: 117921321.

[Reaction sequence 2]
(1) Carbamoyl phosphate + L-Ornithine => L-Citrulline. Carbamoyl phosphate + L-Ornithine <=> Orthophosphate + L-Citrulline (R01398, EC 2.1.3.3). Catalysed by ornithine carbamoyltransferase: 117906598.
(2) L-Citrulline + L-Aspartate => N-(L-Arginino)succinate. ATP + L-Citrulline + L-Aspartate <=> AMP + Diphosphate + N-(L-Arginino)succinate (R01954, EC 6.3.4.5). Catalysed by argininosuccinate synthase: 117904964.
(3) N-(L-Arginino)succinate => L-Arginine + Fumarate. N-(L-Arginino)succinate <=> Fumarate + L-Arginine (R01086, EC 4.3.2.1). Catalysed by argininosuccinate lyase: 117907189.

[Reaction sequence 3 (genes listed for only part of it)]
(1) Ammonia => L-Glutamine. ATP + L-Glutamate + Ammonia <=> ADP + Orthophosphate + L-Glutamine (R00253, EC 6.3.1.2). Catalysed by glutamine synthetase: 117904822, 117914773, 117917670, 117918892, 117930839.
(2) L-Glutamine => Carbamoyl phosphate. 2 ATP + L-Glutamine + HCO3- + H2O <=> 2 ADP + Orthophosphate + L-Glutamate + Carbamoyl phosphate (R00575, EC 6.3.5.5). Catalysed by carbamoyl-phosphate synthase large subunit: 117916201; carbamoyl-phosphate synthase small subunit: 117912802.
(3) Carbamoyl phosphate => L-Citrulline. Reaction R01398 (117906598), as in step 1 of reaction sequence 2.
(4) L-Citrulline => N-(L-Arginino)succinate. Reaction R01954 (117904964), as in step 2 of reaction sequence 2.
(5) N-(L-Arginino)succinate => L-Arginine. Reaction R01086 (117907189), as in step 3 of reaction sequence 2.
(6) L-Arginine => CO2 + Ammonia. Reaction R13308. No gene is listed for this step.

[Further reactions]
N-Acetyl-L-citrulline => L-Citrulline. N-Acetyl-L-citrulline + H2O <=> Acetate + L-Citrulline (R09107, EC 3.5.1.16). Catalysed by acetylornithine deacetylase: 117931351.
L-Arginine => L-Ornithine + Urea. L-Arginine + H2O <=> L-Ornithine + Urea (R00551, EC 3.5.3.1). Catalysed by arginase: 117931576.
L-Glutamate <=> Ammonia. L-Glutamate + NAD+ + H2O <=> 2-Oxoglutarate + Ammonia + NADH + H+ (R00243, EC 1.4.1.3). Catalysed by glutamate dehydrogenase (NAD(P)+): 117920501, 117934295, 117934301, 117934302.
L-Glutamate <=> Ammonia. L-Glutamate + NADP+ + H2O <=> 2-Oxoglutarate + Ammonia + NADPH + H+ (R00248, EC 1.4.1.3, 1.4.1.4). Catalysed by glutamate dehydrogenase (NAD(P)+): 117920501, 117934295, 117934301, 117934302; glutamate dehydrogenase (NADP+): 117921533.
L-Arginine <=> L-Citrulline. 2 L-Arginine + 4 Oxygen + 3 NADPH + 3 H+ <=> 2 Nitric oxide + 2 L-Citrulline + 3 NADP+ + 4 H2O (R00557, EC 1.14.13.39). Catalysed by nitric oxide-associated protein 1, plant: 117908764.
L-Glutamine => Ammonia. L-Glutamine + H2O <=> L-Glutamate + Ammonia (R00256, EC 6.3.5.5). Catalysed by carbamoyl-phosphate synthase large subunit: 117916201; carbamoyl-phosphate synthase small subunit: 117912802.
Urea => Ammonia + HCO3-. Urea + 2 H2O <=> HCO3- + 2 Ammonia (R13420, EC 3.5.1.5). Catalysed by urease: 117924020.
2-Oxoglutarate => L-Glutamate. L-Alanine + 2-Oxoglutarate <=> Pyruvate + L-Glutamate (R00258, EC 2.6.1.2). Catalysed by alanine transaminase: 117922102; glutamate--glyoxylate aminotransferase: 117913055.
2-Oxoglutarate => L-Glutamate. L-Aspartate + 2-Oxoglutarate <=> Oxaloacetate + L-Glutamate (R00355, EC 2.6.1.1). Catalysed by aspartate aminotransferase, chloroplastic: 117913594; aspartate aminotransferase, cytoplasmic: 117905881, 117913190, 117925418; aspartate aminotransferase, mitochondrial: 117919691, 117925803.

[Compounds on the reference map, across all species]
CO2; Ammonia; L-Glutamate; 2-Oxoglutarate; L-Aspartate; L-Arginine; L-Glutamine; L-Ornithine; Urea; Fumarate; Carbamoyl phosphate; HCO3-; L-Citrulline; N-Acetylornithine; N-Acetyl-L-glutamate; Urea-1-carboxylate; N-Acetyl-L-glutamate 5-semialdehyde; N-(L-Arginino)succinate; N-Acetyl-L-glutamate 5-phosphate; N-Acetyl-L-citrulline; LysW-L-glutamate; LysW-L-glutamyl 5-phosphate; LysW-L-glutamate 5-semialdehyde; LysW-L-ornithine

Name of this pathway: Arginine biosynthesis - Vitis riparia (riverbank grape)
KEGG pathway vri00220
Class: Metabolism > Amino acid metabolism

[Modules complete in this genome]
Ornithine biosynthesis, glutamate => ornithine (M00028)
Arginine biosynthesis, ornithine => arginine (M00844)

[Related pathways]
Citrate cycle (TCA cycle); Pyrimidine metabolism; Alanine, aspartate and glutamate metabolism; Arginine and proline metabolism; D-Amino acid metabolism; Nitrogen metabolism
